RNA processing > pre-mRNA splicing > U1/U2/U4/U5-associated Sm accessory ribonucleoprotein complex > component Sm-D2
Tripterygium wilfordii, MapMan bin assignment (PLAZA 5.0)

Identifier: 16.2.2.3
Parent bin: RNA processing > pre-mRNA splicing > U1/U2/U4/U5-associated Sm accessory ribonucleoprotein complex

Genes assigned to this bin (3):
- TWI14G1361
- TWI23G0966
- TWI59G1425
